Gluconeogenesis in Marinithermus hydrothermalis DSM 14884

Genome GCF_000195335.1 (Deinococcota); 3 of 6 orthologous groups present.

- PpsA, Phosphoenolpyruvate synthase/pyruvate phosphate dikinase (COG0574; EC 2.7.9.1;EC 2.7.9.2): MARKY_RS06985 (WP_013704172.1, 868 aa)
  pyruvate + phosphate + ATP = phosphoenolpyruvate + AMP + diphosphate + H(+); pyruvate + ATP + H2O = phosphoenolpyruvate + AMP + phosphate + 2 H(+)
- PckA, Phosphoenolpyruvate carboxykinase, ATP-dependent (COG1866; EC 4.1.1.49): MARKY_RS09830 (WP_013704733.1, 526 aa)
  oxaloacetate + ATP = phosphoenolpyruvate + ADP + CO2
- SuhB, Archaeal fructose-1,6-bisphosphatase (COG0483; EC 3.1.3.11): MARKY_RS05195 (WP_041657836.1, 258 aa)
  beta-D-fructose 1,6-bisphosphate + H2O = beta-D-fructose 6-phosphate + phosphate
Not found in this genome: PckG (COG1274), Fbp (COG0158), FbpC (COG3855)
